MapMan bin: Coenzyme metabolism > tetrapyrrole biosynthesis > protoporphyrin IX formation
Species: Chenopodium quinoa
Database: MapMan bin assignment (MapMan store resource 546)
Identifier: 7.12.4
Parent bin: Coenzyme metabolism > tetrapyrrole biosynthesis
Child terms with annotated genes: Coenzyme metabolism > tetrapyrrole biosynthesis > protoporphyrin IX formation > uroporphyrinogen III decarboxylase (6); Coenzyme metabolism > tetrapyrrole biosynthesis > protoporphyrin IX formation > coproporphyrinogen III oxidase activities (4); Coenzyme metabolism > tetrapyrrole biosynthesis > protoporphyrin IX formation > protoporphyrinogen IX oxidase (1)

Coenzyme metabolism > tetrapyrrole biosynthesis > protoporphyrin IX formation > uroporphyrinogen III decarboxylase (6):
- aur62012354-ra
- aur62026397-ra
- aur62027453-ra
- aur62031246-ra
- aur62043570-ra
- aur62044186-ra

Coenzyme metabolism > tetrapyrrole biosynthesis > protoporphyrin IX formation > coproporphyrinogen III oxidase activities (4):
aur62001276-ra, aur62016021-ra, aur62021226-ra, aur62025730-ra

Coenzyme metabolism > tetrapyrrole biosynthesis > protoporphyrin IX formation > protoporphyrinogen IX oxidase (1):
- aur62042113-ra
